Betaine biosynthesis via choline pathway in Ralstonia insidiosa

Class: Amine and polyamine biosynthesis. Proteins placed by automatic annotation (unreviewed entries).

Sub-pathway: betaine aldehyde from choline (cytochrome c reductase route)
Step 1 of 1: choline dehydrogenase (EC 1.1.99.1). Genes: A9Y76_01190 (A0A191ZSU9)
  choline + A = betaine aldehyde + AH2 [RHEA:17433]
